7,8-dihydroneopterin triphosphate biosynthesis in Tenuifilum thalassicum

Class: Cofactor biosynthesis. Proteins placed by automatic annotation (unreviewed entries).

Sub-pathway: 7,8-dihydroneopterin triphosphate from GTP
Step 1 of 1: GTP cyclohydrolase I (EC 3.5.4.16). Genes: folE (FHG85_03560, A0A7D4BAE7)
  GTP + H2O = 7,8-dihydroneopterin 3'-triphosphate + formate + H(+) [RHEA:17473]
